AMP biosynthesis via salvage pathway in Blyttiomyces helicus

Class: Purine metabolism. Proteins placed by automatic annotation (unreviewed entries).

Sub-pathway: AMP from adenosine
Step 1 of 1: adenosine kinase (EC 2.7.1.20). Genes: BDK51DRAFT_36377 (A0A4P9W4T5), BDK51DRAFT_25837 (A0A4P9WK92)
  adenosine + ATP = AMP + ADP + H(+) [RHEA:20824]
